Atrazine degradation in Lampropedia puyangensis

Class: Xenobiotic degradation. Proteins placed by automatic annotation (unreviewed entries).

Sub-pathway: biuret from cyanurate
Step 1 of 1: cyanuric acid amidohydrolase (EC 3.5.2.15). Genes: E9531_13075 (A0A4S8EVU1)
  cyanurate + H2O = 1-carboxybiuret + H(+) [RHEA:70363]
